Probable leucine--tRNA ligase, mitochondrial (Lars2, UniProt Q8VDC0)

Organism: Mus musculus
EC: 6.1.1.4

Reactions catalysed:
Adenosine triphosphate + L-Leucine + tRNA(Leu) => Adenosine monophosphate + Pyrophosphate + L-Leucyl-tRNA(Leu)